Phospholipid metabolism in Oceaniovalibus guishaninsula JLT2003

Class: Lipid metabolism. Proteins placed by automatic annotation (unreviewed entries).

Member: acyl phosphate:glycerol-3-phosphate acyltransferase (EC 2.3.1.275). Genes: plsY (OCGS_2056, K2HAN6)
  an acyl phosphate + sn-glycerol 3-phosphate = a 1-acyl-sn-glycero-3-phosphate + phosphate [RHEA:34075]
Member: phosphate acyltransferase (EC 2.3.1.274). Genes: plsX (OCGS_0647, K2HGJ3)
  a fatty acyl-[ACP] + phosphate = an acyl phosphate + holo-[ACP] [RHEA:42292]
